Regulon: ORGLA07G0069100 targets (part 1 of 10)
Species: Oryza glaberrima
Database: PlantRegMap

Genes with the motif in their promoter (14077):
atpA, ccsA, cemA, clpP, EPlOGLG00000000003, EPlOGLG00000000004, EPlOGLG00000000005, EPlOGLG00000000007, EPlOGLG00000000008, EPlOGLG00000000011, EPlOGLG00000000012, EPlOGLG00000000014, EPlOGLG00000000015, EPlOGLG00000000016, EPlOGLG00000000017, EPlOGLG00000000019, EPlOGLG00000000020, EPlOGLG00000000021, EPlOGLG00000000022, EPlOGLG00000000026, EPlOGLG00000000028, EPlOGLG00000000029, EPlOGLG00000000032, EPlOGLG00000000033, EPlOGLG00000000035,
EPlOGLG00000000038, EPlOGLG00000000041, EPlOGLG00000000051, EPlOGLG00000000053, EPlOGLG00000000054, EPlOGLG00000000055, EPlOGLG00000000057, EPlOGLG00000000059, EPlOGLG00000000060, EPlOGLG00000000066, EPlOGLG00000000067, EPlOGLG00000000068, EPlOGLG00000000069, EPlOGLG00000000071, EPlOGLG00000000073, EPlOGLG00000000074, EPlOGLG00000000076, EPlOGLG00000000077, EPlOGLG00000000079, EPlOGLG00000000080, EPlOGLG00000000081, EPlOGLG00000000083, EPlOGLG00000000084, EPlOGLG00000000085, EPlOGLG00000000087,
EPlOGLG00000000091, EPlOGLG00000000092, EPlOGLG00000000093, EPlOGLG00000000097, EPlOGLG00000000102, EPlOGLG00000000103, EPlOGLG00000000106, EPlOGLG00000000107, EPlOGLG00000000109, EPlOGLG00000000110, EPlOGLG00000000112, EPlOGLG00000000117, EPlOGLG00000000118, EPlOGLG00000000120, EPlOGLG00000000121, EPlOGLG00000000123, EPlOGLG00000000126, EPlOGLG00000000127, EPlOGLG00000000129, EPlOGLG00000000130, EPlOGLG00000000133, EPlOGLG00000000134, EPlOGLG00000000135, EPlOGLG00000000137, EPlOGLG00000000138,
EPlOGLG00000000141, EPlOGLG00000000143, EPlOGLG00000000144, EPlOGLG00000000147, EPlOGLG00000000148, EPlOGLG00000000150, EPlOGLG00000000151, EPlOGLG00000000153, EPlOGLG00000000155, EPlOGLG00000000156, EPlOGLG00000000157, EPlOGLG00000000159, EPlOGLG00000000160, EPlOGLG00000000166, EPlOGLG00000000168, EPlOGLG00000000170, EPlOGLG00000000173, EPlOGLG00000000174, EPlOGLG00000000176, EPlOGLG00000000178, EPlOGLG00000000192, EPlOGLG00000000193, EPlOGLG00000000194, EPlOGLG00000000225, EPlOGLG00000000227,
EPlOGLG00000000228, EPlOGLG00000000273, EPlOGLG00000000274, EPlOGLG00000000275, EPlOGLG00000000329, EPlOGLG00000000330, EPlOGLG00000000331, EPlOGLG00000000332, EPlOGLG00000000333, EPlOGLG00000000334, EPlOGLG00000000335, EPlOGLG00000000336, EPlOGLG00000000337, EPlOGLG00000000338, EPlOGLG00000000339, EPlOGLG00000000389, EPlOGLG00000000391, EPlOGLG00000000393, EPlOGLG00000000394, EPlOGLG00000000437, EPlOGLG00000000439, EPlOGLG00000000440, EPlOGLG00000000441, EPlOGLG00000000443, EPlOGLG00000000445,
EPlOGLG00000000524, EPlOGLG00000000525, EPlOGLG00000000526, EPlOGLG00000000527, EPlOGLG00000000528, EPlOGLG00000000529, EPlOGLG00000000586, EPlOGLG00000000587, EPlOGLG00000000589, EPlOGLG00000000590, EPlOGLG00000000592, EPlOGLG00000000663, EPlOGLG00000000664, EPlOGLG00000000665, EPlOGLG00000000666, EPlOGLG00000000667, EPlOGLG00000000668, EPlOGLG00000000669, EPlOGLG00000000699, EPlOGLG00000000700, EPlOGLG00000000701, EPlOGLG00000000702, EPlOGLG00000000703, EPlOGLG00000000704, EPlOGLG00000000710,
EPlOGLG00000000725, EPlOGLG00000000731, EPlOGLG00000000733, EPlOGLG00000000737, EPlOGLG00000000765, EPlOGLG00000000773, EPlOGLG00000000778, EPlOGLG00000000789, EPlOGLG00000000790, EPlOGLG00000000791, EPlOGLG00000000793, EPlOGLG00000000794, EPlOGLG00000000795, EPlOGLG00000000796, EPlOGLG00000000802, EPlOGLG00000000805, EPlOGLG00000000810, EPlOGLG00000000811, EPlOGLG00000000814, EPlOGLG00000000819, EPlOGLG00000000825, EPlOGLG00000000827, EPlOGLG00000000829, EPlOGLG00000000846, EPlOGLG00000000860,
EPlOGLG00000000865, EPlOGLG00000000870, EPlOGLG00000000871, EPlOGLG00000000875, EPlOGLG00000000881, EPlOGLG00000000882, EPlOGLG00000000886, EPlOGLG00000000888, EPlOGLG00000000895, EPlOGLG00000000896, EPlOGLG00000000901, EPlOGLG00000000906, EPlOGLG00000000908, EPlOGLG00000000911, EPlOGLG00000000918, EPlOGLG00000000933, EPlOGLG00000000948, EPlOGLG00000000950, EPlOGLG00000000961, EPlOGLG00000000974, EPlOGLG00000000994, EPlOGLG00000000995, EPlOGLG00000000999, EPlOGLG00000001002, EPlOGLG00000001007,
EPlOGLG00000001010, EPlOGLG00000001011, EPlOGLG00000001016, EPlOGLG00000001019, EPlOGLG00000001020, EPlOGLG00000001031, EPlOGLG00000001032, EPlOGLG00000001043, EPlOGLG00000001047, EPlOGLG00000001050, EPlOGLG00000001054, EPlOGLG00000001071, EPlOGLG00000001072, EPlOGLG00000001073, EPlOGLG00000001079, EPlOGLG00000001081, EPlOGLG00000001082, EPlOGLG00000001084, EPlOGLG00000001085, EPlOGLG00000001086, EPlOGLG00000001091, EPlOGLG00000001092, EPlOGLG00000001093, EPlOGLG00000001096, EPlOGLG00000001099,
EPlOGLG00000001100, EPlOGLG00000001102, EPlOGLG00000001103, EPlOGLG00000001104, EPlOGLG00000001106, EPlOGLG00000001107, EPlOGLG00000001108, EPlOGLG00000001109, EPlOGLG00000001110, EPlOGLG00000001113, EPlOGLG00000001115, EPlOGLG00000001116, EPlOGLG00000001117, EPlOGLG00000001118, EPlOGLG00000001119, EPlOGLG00000001124, EPlOGLG00000001125, EPlOGLG00000001127, EPlOGLG00000001130, EPlOGLG00000001132, EPlOGLG00000001134, EPlOGLG00000001135, EPlOGLG00000001136, EPlOGLG00000001151, EPlOGLG00000001153,
EPlOGLG00000001164, EPlOGLG00000001173, EPlOGLG00000001183, EPlOGLG00000001185, EPlOGLG00000001186, EPlOGLG00000001191, EPlOGLG00000001192, EPlOGLG00000001198, EPlOGLG00000001218, EPlOGLG00000001219, EPlOGLG00000001223, EPlOGLG00000001228, EPlOGLG00000001229, EPlOGLG00000001243, EPlOGLG00000001245, EPlOGLG00000001247, EPlOGLG00000001248, EPlOGLG00000001250, EPlOGLG00000001251, EPlOGLG00000001252, EPlOGLG00000001256, EPlOGLG00000001261, EPlOGLG00000001266, EPlOGLG00000001267, EPlOGLG00000001268,
EPlOGLG00000001269, EPlOGLG00000001273, EPlOGLG00000001290, EPlOGLG00000001293, EPlOGLG00000001298, EPlOGLG00000001299, EPlOGLG00000001314, EPlOGLG00000001318, EPlOGLG00000001322, EPlOGLG00000001323, EPlOGLG00000001328, EPlOGLG00000001336, EPlOGLG00000001337, EPlOGLG00000001341, EPlOGLG00000001353, EPlOGLG00000001356, EPlOGLG00000001363, EPlOGLG00000001364, EPlOGLG00000001369, EPlOGLG00000001370, EPlOGLG00000001383, EPlOGLG00000001386, EPlOGLG00000001387, EPlOGLG00000001392, EPlOGLG00000001394,
EPlOGLG00000001395, EPlOGLG00000001401, EPlOGLG00000001407, EPlOGLG00000001409, EPlOGLG00000001410, EPlOGLG00000001419, EPlOGLG00000001425, EPlOGLG00000001434, EPlOGLG00000001441, EPlOGLG00000001447, EPlOGLG00000001463, EPlOGLG00000001467, EPlOGLG00000001472, EPlOGLG00000001476, EPlOGLG00000001477, EPlOGLG00000001478, EPlOGLG00000001480, EPlOGLG00000001484, EPlOGLG00000001488, EPlOGLG00000001494, EPlOGLG00000001496, EPlOGLG00000001516, EPlOGLG00000001521, EPlOGLG00000001528, EPlOGLG00000001534,
EPlOGLG00000001548, EPlOGLG00000001550, EPlOGLG00000001556, EPlOGLG00000001557, EPlOGLG00000001558, EPlOGLG00000001559, EPlOGLG00000001577, EPlOGLG00000001579, EPlOGLG00000001581, EPlOGLG00000001591, EPlOGLG00000001605, EPlOGLG00000001608, EPlOGLG00000001616, EPlOGLG00000001618, EPlOGLG00000001622, EPlOGLG00000001624, EPlOGLG00000001626, EPlOGLG00000001640, EPlOGLG00000001663, EPlOGLG00000001666, EPlOGLG00000001667, EPlOGLG00000001678, EPlOGLG00000001683, EPlOGLG00000001687, EPlOGLG00000001689,
EPlOGLG00000001696, EPlOGLG00000001697, EPlOGLG00000001698, EPlOGLG00000001703, EPlOGLG00000001704, EPlOGLG00000001706, EPlOGLG00000001708, EPlOGLG00000001709, EPlOGLG00000001710, EPlOGLG00000001711, EPlOGLG00000001714, EPlOGLG00000001718, EPlOGLG00000001720, EPlOGLG00000001721, EPlOGLG00000001723, EPlOGLG00000001724, EPlOGLG00000001725, EPlOGLG00000001740, EPlOGLG00000001745, EPlOGLG00000001747, EPlOGLG00000001750, EPlOGLG00000001762, EPlOGLG00000001763, EPlOGLG00000001765, EPlOGLG00000001774,
EPlOGLG00000001778, EPlOGLG00000001779, EPlOGLG00000001783, EPlOGLG00000001786, EPlOGLG00000001787, EPlOGLG00000001790, EPlOGLG00000001792, EPlOGLG00000001794, EPlOGLG00000001796, EPlOGLG00000001807, EPlOGLG00000001809, EPlOGLG00000001810, EPlOGLG00000001813, EPlOGLG00000001815, EPlOGLG00000001818, EPlOGLG00000001819, EPlOGLG00000001823, EPlOGLG00000001826, EPlOGLG00000001827, EPlOGLG00000001836, EPlOGLG00000001839, EPlOGLG00000001846, EPlOGLG00000001850, EPlOGLG00000001851, EPlOGLG00000001853,
EPlOGLG00000001854, EPlOGLG00000001858, EPlOGLG00000001860, EPlOGLG00000001868, EPlOGLG00000001869, EPlOGLG00000001873, EPlOGLG00000001877, EPlOGLG00000001888, EPlOGLG00000001890, EPlOGLG00000001893, EPlOGLG00000001904, EPlOGLG00000001906, EPlOGLG00000001910, EPlOGLG00000001911, EPlOGLG00000001915, EPlOGLG00000001916, EPlOGLG00000001918, EPlOGLG00000001920, EPlOGLG00000001922, EPlOGLG00000001926, EPlOGLG00000001927, EPlOGLG00000001932, EPlOGLG00000001935, EPlOGLG00000001940, EPlOGLG00000001941,
EPlOGLG00000001946, EPlOGLG00000001948, EPlOGLG00000001949, EPlOGLG00000001950, EPlOGLG00000001954, EPlOGLG00000001969, EPlOGLG00000001976, EPlOGLG00000001980, EPlOGLG00000001981, EPlOGLG00000001983, EPlOGLG00000001984, EPlOGLG00000001985, EPlOGLG00000001991, EPlOGLG00000001995, EPlOGLG00000001998, EPlOGLG00000002006, EPlOGLG00000002022, EPlOGLG00000002028, EPlOGLG00000002029, EPlOGLG00000002030, EPlOGLG00000002036, EPlOGLG00000002041, EPlOGLG00000002045, EPlOGLG00000002055, EPlOGLG00000002058,
EPlOGLG00000002075, EPlOGLG00000002077, EPlOGLG00000002082, EPlOGLG00000002085, EPlOGLG00000002089, EPlOGLG00000002093, EPlOGLG00000002095, EPlOGLG00000002099, EPlOGLG00000002103, EPlOGLG00000002104, EPlOGLG00000002105, EPlOGLG00000002106, EPlOGLG00000002107, EPlOGLG00000002118, EPlOGLG00000002124, EPlOGLG00000002127, EPlOGLG00000002129, EPlOGLG00000002133, EPlOGLG00000002140, EPlOGLG00000002145, EPlOGLG00000002151, EPlOGLG00000002153, EPlOGLG00000002154, EPlOGLG00000002156, EPlOGLG00000002164,
EPlOGLG00000002169, EPlOGLG00000002179, EPlOGLG00000002188, EPlOGLG00000002194, EPlOGLG00000002196, EPlOGLG00000002202, EPlOGLG00000002203, EPlOGLG00000002206, EPlOGLG00000002213, EPlOGLG00000002224, EPlOGLG00000002228, EPlOGLG00000002232, EPlOGLG00000002243, EPlOGLG00000002252, EPlOGLG00000002262, EPlOGLG00000002265, EPlOGLG00000002267, EPlOGLG00000002269, EPlOGLG00000002270, EPlOGLG00000002271, EPlOGLG00000002273, EPlOGLG00000002274, EPlOGLG00000002275, EPlOGLG00000002276, EPlOGLG00000002280,
EPlOGLG00000002281, EPlOGLG00000002282, EPlOGLG00000002283, EPlOGLG00000002285, EPlOGLG00000002287, EPlOGLG00000002289, EPlOGLG00000002291, EPlOGLG00000002292, EPlOGLG00000002293, EPlOGLG00000002297, EPlOGLG00000002300, EPlOGLG00000002302, EPlOGLG00000002303, EPlOGLG00000002304, EPlOGLG00000002306, EPlOGLG00000002309, EPlOGLG00000002310, EPlOGLG00000002311, EPlOGLG00000002312, EPlOGLG00000002313, EPlOGLG00000002314, EPlOGLG00000002315, EPlOGLG00000002316, EPlOGLG00000002318, EPlOGLG00000002319,
EPlOGLG00000002320, EPlOGLG00000002321, EPlOGLG00000002322, EPlOGLG00000002323, EPlOGLG00000002325, EPlOGLG00000002326, EPlOGLG00000002330, EPlOGLG00000002332, EPlOGLG00000002340, EPlOGLG00000002344, EPlOGLG00000002348, EPlOGLG00000002349, EPlOGLG00000002360, EPlOGLG00000002361, EPlOGLG00000002370, EPlOGLG00000002374, EPlOGLG00000002376, EPlOGLG00000002396, EPlOGLG00000002411, EPlOGLG00000002414, EPlOGLG00000002417, EPlOGLG00000002418, EPlOGLG00000002423, EPlOGLG00000002425, EPlOGLG00000002429,
EPlOGLG00000002430, EPlOGLG00000002433, EPlOGLG00000002436, EPlOGLG00000002440, EPlOGLG00000002448, EPlOGLG00000002463, EPlOGLG00000002469, EPlOGLG00000002472, EPlOGLG00000002476, EPlOGLG00000002478, EPlOGLG00000002493, EPlOGLG00000002495, EPlOGLG00000002499, EPlOGLG00000002501, EPlOGLG00000002508, EPlOGLG00000002514, EPlOGLG00000002524, EPlOGLG00000002530, EPlOGLG00000002535, EPlOGLG00000002539, EPlOGLG00000002540, EPlOGLG00000002553, EPlOGLG00000002556, EPlOGLG00000002560, EPlOGLG00000002561,
EPlOGLG00000002562, EPlOGLG00000002564, EPlOGLG00000002568, EPlOGLG00000002574, EPlOGLG00000002575, EPlOGLG00000002578, EPlOGLG00000002583, EPlOGLG00000002598, EPlOGLG00000002604, EPlOGLG00000002618, EPlOGLG00000002622, EPlOGLG00000002625, EPlOGLG00000002627, EPlOGLG00000002629, EPlOGLG00000002630, EPlOGLG00000002631, EPlOGLG00000002640, EPlOGLG00000002646, EPlOGLG00000002655, EPlOGLG00000002663, EPlOGLG00000002664, EPlOGLG00000002665, EPlOGLG00000002666, EPlOGLG00000002672, EPlOGLG00000002676,
EPlOGLG00000002681, EPlOGLG00000002685, EPlOGLG00000002687, EPlOGLG00000002688, EPlOGLG00000002693, EPlOGLG00000002703, EPlOGLG00000002709, EPlOGLG00000002711, EPlOGLG00000002716, EPlOGLG00000002724, EPlOGLG00000002736, EPlOGLG00000002743, EPlOGLG00000002744, EPlOGLG00000002748, EPlOGLG00000002761, EPlOGLG00000002765, EPlOGLG00000002782, EPlOGLG00000002786, EPlOGLG00000002788, EPlOGLG00000002794, EPlOGLG00000002805, EPlOGLG00000002806, EPlOGLG00000002807, EPlOGLG00000002814, EPlOGLG00000002821,
EPlOGLG00000002829, EPlOGLG00000002833, EPlOGLG00000002844, EPlOGLG00000002846, EPlOGLG00000002848, EPlOGLG00000002852, EPlOGLG00000002878, EPlOGLG00000002880, EPlOGLG00000002882, EPlOGLG00000002883, EPlOGLG00000002902, EPlOGLG00000002903, EPlOGLG00000002905, EPlOGLG00000002921, EPlOGLG00000002928, EPlOGLG00000002931, EPlOGLG00000002934, EPlOGLG00000002938, EPlOGLG00000002943, EPlOGLG00000002946, EPlOGLG00000002949, EPlOGLG00000002951, EPlOGLG00000002953, EPlOGLG00000002958, EPlOGLG00000002964,
EPlOGLG00000002965, EPlOGLG00000002969, EPlOGLG00000002980, EPlOGLG00000002981, EPlOGLG00000002983, EPlOGLG00000002988, EPlOGLG00000002989, EPlOGLG00000002991, EPlOGLG00000003003, EPlOGLG00000003004, EPlOGLG00000003007, EPlOGLG00000003012, EPlOGLG00000003013, EPlOGLG00000003017, EPlOGLG00000003022, EPlOGLG00000003025, EPlOGLG00000003029, EPlOGLG00000003030, EPlOGLG00000003035, EPlOGLG00000003038, EPlOGLG00000003048, EPlOGLG00000003061, EPlOGLG00000003064, EPlOGLG00000003066, EPlOGLG00000003071,
EPlOGLG00000003082, EPlOGLG00000003091, EPlOGLG00000003094, EPlOGLG00000003099, EPlOGLG00000003100, EPlOGLG00000003103, EPlOGLG00000003106, EPlOGLG00000003107, EPlOGLG00000003109, EPlOGLG00000003110, EPlOGLG00000003112, EPlOGLG00000003113, EPlOGLG00000003114, EPlOGLG00000003120, EPlOGLG00000003121, EPlOGLG00000003123, EPlOGLG00000003125, EPlOGLG00000003128, EPlOGLG00000003129, EPlOGLG00000003132, EPlOGLG00000003133, EPlOGLG00000003135, EPlOGLG00000003136, EPlOGLG00000003138, EPlOGLG00000003140,
EPlOGLG00000003142, EPlOGLG00000003143, EPlOGLG00000003144, EPlOGLG00000003147, EPlOGLG00000003151, EPlOGLG00000003153, EPlOGLG00000003154, EPlOGLG00000003155, EPlOGLG00000003157, EPlOGLG00000003160, EPlOGLG00000003162, EPlOGLG00000003169, EPlOGLG00000003170, EPlOGLG00000003174, EPlOGLG00000003175, EPlOGLG00000003177, EPlOGLG00000003180, EPlOGLG00000003181, EPlOGLG00000003253, EPlOGLG00000003260, EPlOGLG00000003262, EPlOGLG00000003283, EPlOGLG00000003296, EPlOGLG00000003299, EPlOGLG00000003314,
EPlOGLG00000003319, EPlOGLG00000003330, EPlOGLG00000003340, EPlOGLG00000003345, EPlOGLG00000003348, EPlOGLG00000003356, EPlOGLG00000003375, EPlOGLG00000003383, EPlOGLG00000003390, EPlOGLG00000003395, EPlOGLG00000003410, EPlOGLG00000003413, EPlOGLG00000003422, EPlOGLG00000003425, EPlOGLG00000003427, EPlOGLG00000003436, EPlOGLG00000003441, EPlOGLG00000003443, EPlOGLG00000003458, EPlOGLG00000003502, EPlOGLG00000003516, EPlOGLG00000003518, EPlOGLG00000003536, EPlOGLG00000003538, EPlOGLG00000003540,
EPlOGLG00000003568, EPlOGLG00000003596, EPlOGLG00000003609, EPlOGLG00000003611, EPlOGLG00000003618, EPlOGLG00000003622, EPlOGLG00000003627, EPlOGLG00000003630, EPlOGLG00000003635, EPlOGLG00000003648, EPlOGLG00000003655, EPlOGLG00000003659, EPlOGLG00000003680, EPlOGLG00000003688, EPlOGLG00000003695, EPlOGLG00000003697, EPlOGLG00000003706, EPlOGLG00000003707, EPlOGLG00000003710, EPlOGLG00000003713, EPlOGLG00000003727, EPlOGLG00000003734, EPlOGLG00000003736, EPlOGLG00000003741, EPlOGLG00000003750,
EPlOGLG00000003751, EPlOGLG00000003761, EPlOGLG00000003762, EPlOGLG00000003764, EPlOGLG00000003770, EPlOGLG00000003775, EPlOGLG00000003778, EPlOGLG00000003782, EPlOGLG00000003790, EPlOGLG00000003797, EPlOGLG00000003798, EPlOGLG00000003807, EPlOGLG00000003815, EPlOGLG00000003822, EPlOGLG00000003826, EPlOGLG00000003829, EPlOGLG00000003833, EPlOGLG00000003834, EPlOGLG00000003838, EPlOGLG00000003844, EPlOGLG00000003847, EPlOGLG00000003854, EPlOGLG00000003855, EPlOGLG00000003875, EPlOGLG00000003879,
EPlOGLG00000003887, EPlOGLG00000003893, EPlOGLG00000003894, EPlOGLG00000003911, EPlOGLG00000003919, EPlOGLG00000003926, EPlOGLG00000003931, EPlOGLG00000003950, EPlOGLG00000003951, EPlOGLG00000003953, EPlOGLG00000003959, EPlOGLG00000003964, EPlOGLG00000003967, EPlOGLG00000003975, EPlOGLG00000004006, EPlOGLG00000004007, EPlOGLG00000004013, EPlOGLG00000004027, EPlOGLG00000004050, EPlOGLG00000004061, EPlOGLG00000004065, EPlOGLG00000004066, EPlOGLG00000004071, EPlOGLG00000004074, EPlOGLG00000004075,
EPlOGLG00000004089, EPlOGLG00000004092, EPlOGLG00000004094, EPlOGLG00000004095, EPlOGLG00000004100, EPlOGLG00000004113, EPlOGLG00000004116, EPlOGLG00000004118, EPlOGLG00000004139, EPlOGLG00000004145, EPlOGLG00000004151, EPlOGLG00000004155, EPlOGLG00000004156, EPlOGLG00000004166, EPlOGLG00000004170, EPlOGLG00000004171, EPlOGLG00000004173, EPlOGLG00000004187, EPlOGLG00000004195, EPlOGLG00000004208, EPlOGLG00000004218, EPlOGLG00000004219, EPlOGLG00000004223, EPlOGLG00000004224, EPlOGLG00000004228,
EPlOGLG00000004238, EPlOGLG00000004248, EPlOGLG00000004259, EPlOGLG00000004264, EPlOGLG00000004270, EPlOGLG00000004271, EPlOGLG00000004276, EPlOGLG00000004277, EPlOGLG00000004283, EPlOGLG00000004284, EPlOGLG00000004285, EPlOGLG00000004288, EPlOGLG00000004294, EPlOGLG00000004296, EPlOGLG00000004300, EPlOGLG00000004306, EPlOGLG00000004309, EPlOGLG00000004310, EPlOGLG00000004316, EPlOGLG00000004318, EPlOGLG00000004322, EPlOGLG00000004325, EPlOGLG00000004327, EPlOGLG00000004328, EPlOGLG00000004331,
EPlOGLG00000004332, EPlOGLG00000004338, EPlOGLG00000004343, EPlOGLG00000004355, EPlOGLG00000004359, EPlOGLG00000004360, EPlOGLG00000004374, EPlOGLG00000004382, EPlOGLG00000004385, EPlOGLG00000004386, EPlOGLG00000004387, EPlOGLG00000004390, EPlOGLG00000004393, EPlOGLG00000004394, EPlOGLG00000004397, EPlOGLG00000004411, EPlOGLG00000004416, EPlOGLG00000004419, EPlOGLG00000004423, EPlOGLG00000004428, EPlOGLG00000004432, EPlOGLG00000004448, EPlOGLG00000004452, EPlOGLG00000004453, EPlOGLG00000004459,
EPlOGLG00000004468, EPlOGLG00000004471, EPlOGLG00000004474, EPlOGLG00000004478, EPlOGLG00000004480, EPlOGLG00000004488, EPlOGLG00000004492, EPlOGLG00000004505, EPlOGLG00000004516, EPlOGLG00000004517, EPlOGLG00000004530, EPlOGLG00000004532, EPlOGLG00000004534, EPlOGLG00000004536, EPlOGLG00000004545, EPlOGLG00000004548, EPlOGLG00000004555, EPlOGLG00000004565, EPlOGLG00000004571, EPlOGLG00000004572, EPlOGLG00000004573, EPlOGLG00000004574, EPlOGLG00000004575, EPlOGLG00000004577, EPlOGLG00000004582,
EPlOGLG00000004583, EPlOGLG00000004585, EPlOGLG00000004587, EPlOGLG00000004589, EPlOGLG00000004592, EPlOGLG00000004596, EPlOGLG00000004597, EPlOGLG00000004600, EPlOGLG00000004608, EPlOGLG00000004612, EPlOGLG00000004617, EPlOGLG00000004624, EPlOGLG00000004625, EPlOGLG00000004632, EPlOGLG00000004642, EPlOGLG00000004651, EPlOGLG00000004656, EPlOGLG00000004661, EPlOGLG00000004671, EPlOGLG00000004677, EPlOGLG00000004685, EPlOGLG00000004686, EPlOGLG00000004692, EPlOGLG00000004699, EPlOGLG00000004702,
EPlOGLG00000004703, EPlOGLG00000004706, EPlOGLG00000004712, EPlOGLG00000004714, EPlOGLG00000004715, EPlOGLG00000004717, EPlOGLG00000004721, EPlOGLG00000004723, EPlOGLG00000004729, EPlOGLG00000004738, EPlOGLG00000004741, EPlOGLG00000004747, EPlOGLG00000004749, EPlOGLG00000004750, EPlOGLG00000004757, EPlOGLG00000004765, EPlOGLG00000004771, EPlOGLG00000004778, EPlOGLG00000004783, EPlOGLG00000004785, EPlOGLG00000004793, EPlOGLG00000004799, EPlOGLG00000004802, EPlOGLG00000004805, EPlOGLG00000004806,
EPlOGLG00000004809, EPlOGLG00000004821, EPlOGLG00000004824, EPlOGLG00000004834, EPlOGLG00000004836, EPlOGLG00000004841, EPlOGLG00000004843, EPlOGLG00000004844, EPlOGLG00000004849, EPlOGLG00000004852, EPlOGLG00000004856, EPlOGLG00000004861, EPlOGLG00000004867, EPlOGLG00000004872, EPlOGLG00000004874, EPlOGLG00000004876, EPlOGLG00000004895, EPlOGLG00000004899, EPlOGLG00000004902, EPlOGLG00000004925, EPlOGLG00000004927, EPlOGLG00000004941, EPlOGLG00000004953, EPlOGLG00000004958, EPlOGLG00000004959,
EPlOGLG00000004966, EPlOGLG00000004970, EPlOGLG00000004971, EPlOGLG00000004983, EPlOGLG00000004985, EPlOGLG00000004991, EPlOGLG00000004998, EPlOGLG00000005001, EPlOGLG00000005013, EPlOGLG00000005021, EPlOGLG00000005024, EPlOGLG00000005027, EPlOGLG00000005062, EPlOGLG00000005069, EPlOGLG00000005084, EPlOGLG00000005086, EPlOGLG00000005092, EPlOGLG00000005096, EPlOGLG00000005100, EPlOGLG00000005120, EPlOGLG00000005126, EPlOGLG00000005135, EPlOGLG00000005139, EPlOGLG00000005160, EPlOGLG00000005162,
EPlOGLG00000005182, EPlOGLG00000005188, EPlOGLG00000005195, EPlOGLG00000005202, EPlOGLG00000005208, EPlOGLG00000005210, EPlOGLG00000005211, EPlOGLG00000005215, EPlOGLG00000005224, EPlOGLG00000005238, EPlOGLG00000005241, EPlOGLG00000005251, EPlOGLG00000005254, EPlOGLG00000005259, EPlOGLG00000005263, EPlOGLG00000005265, EPlOGLG00000005269, EPlOGLG00000005271, EPlOGLG00000005281, EPlOGLG00000005288, EPlOGLG00000005296, EPlOGLG00000005316, EPlOGLG00000005321, EPlOGLG00000005323, EPlOGLG00000005325,
EPlOGLG00000005351, EPlOGLG00000005352, EPlOGLG00000005357, EPlOGLG00000005365, EPlOGLG00000005378, EPlOGLG00000005382, EPlOGLG00000005396, EPlOGLG00000005403, EPlOGLG00000005405, EPlOGLG00000005408, EPlOGLG00000005422, EPlOGLG00000005427, EPlOGLG00000005428, EPlOGLG00000005430, EPlOGLG00000005448, EPlOGLG00000005452, EPlOGLG00000005459, EPlOGLG00000005501, EPlOGLG00000005512, EPlOGLG00000005535, EPlOGLG00000005539, EPlOGLG00000005544, EPlOGLG00000005552, EPlOGLG00000005557, EPlOGLG00000005562,
EPlOGLG00000005570, EPlOGLG00000005577, EPlOGLG00000005579, EPlOGLG00000005581, EPlOGLG00000005589, EPlOGLG00000005614, EPlOGLG00000005625, EPlOGLG00000005628, EPlOGLG00000005634, EPlOGLG00000005640, EPlOGLG00000005646, EPlOGLG00000005650, EPlOGLG00000005651, EPlOGLG00000005652, EPlOGLG00000005660, EPlOGLG00000005662, EPlOGLG00000005665, EPlOGLG00000005670, EPlOGLG00000005672, EPlOGLG00000005677, EPlOGLG00000005680, EPlOGLG00000005686, EPlOGLG00000005691, EPlOGLG00000005692, EPlOGLG00000005698,
EPlOGLG00000005702, EPlOGLG00000005705, EPlOGLG00000005706, EPlOGLG00000005707, EPlOGLG00000005708, EPlOGLG00000005716, EPlOGLG00000005724, EPlOGLG00000005729, EPlOGLG00000005730, EPlOGLG00000005731, EPlOGLG00000005736, EPlOGLG00000005741, EPlOGLG00000005742, EPlOGLG00000005744, EPlOGLG00000005745, EPlOGLG00000005749, EPlOGLG00000005758, EPlOGLG00000005759, EPlOGLG00000005785, EPlOGLG00000005792, EPlOGLG00000005805, EPlOGLG00000005816, EPlOGLG00000005829, EPlOGLG00000005836, EPlOGLG00000005837,
EPlOGLG00000005841, EPlOGLG00000005843, EPlOGLG00000005847, EPlOGLG00000005866, EPlOGLG00000005872, EPlOGLG00000005873, EPlOGLG00000005875, EPlOGLG00000005876, EPlOGLG00000005881, EPlOGLG00000005888, EPlOGLG00000005892, EPlOGLG00000005893, EPlOGLG00000005906, EPlOGLG00000005916, EPlOGLG00000005927, EPlOGLG00000005934, EPlOGLG00000005935, EPlOGLG00000005939, EPlOGLG00000005943, EPlOGLG00000005948, EPlOGLG00000005954, EPlOGLG00000005959, EPlOGLG00000005960, EPlOGLG00000005963, EPlOGLG00000005972,
EPlOGLG00000005985, EPlOGLG00000005988, EPlOGLG00000005989, EPlOGLG00000005996, EPlOGLG00000006002, EPlOGLG00000006007, EPlOGLG00000006013, EPlOGLG00000006018, EPlOGLG00000006021, EPlOGLG00000006030, EPlOGLG00000006036, EPlOGLG00000006042, EPlOGLG00000006044, EPlOGLG00000006046, EPlOGLG00000006055, EPlOGLG00000006059, EPlOGLG00000006060, EPlOGLG00000006064, EPlOGLG00000006066, EPlOGLG00000006071, EPlOGLG00000006072, EPlOGLG00000006073, EPlOGLG00000006074, EPlOGLG00000006075, EPlOGLG00000006078,
EPlOGLG00000006085, EPlOGLG00000006096, EPlOGLG00000006098, EPlOGLG00000006108, EPlOGLG00000006109, EPlOGLG00000006110, EPlOGLG00000006118, EPlOGLG00000006121, EPlOGLG00000006129, EPlOGLG00000006133, EPlOGLG00000006144, EPlOGLG00000006158, EPlOGLG00000006159, EPlOGLG00000006162, EPlOGLG00000006163, EPlOGLG00000006167, EPlOGLG00000006168, EPlOGLG00000006174, EPlOGLG00000006182, EPlOGLG00000006184, EPlOGLG00000006186, EPlOGLG00000006191, EPlOGLG00000006194, EPlOGLG00000006200, EPlOGLG00000006202,
EPlOGLG00000006235, EPlOGLG00000006237, EPlOGLG00000006240, EPlOGLG00000006243, EPlOGLG00000006246, EPlOGLG00000006248, EPlOGLG00000006251, EPlOGLG00000006252, EPlOGLG00000006271, EPlOGLG00000006295, EPlOGLG00000006308, EPlOGLG00000006310, EPlOGLG00000006322, EPlOGLG00000006327, EPlOGLG00000006332, EPlOGLG00000006347, EPlOGLG00000006353, EPlOGLG00000006357, EPlOGLG00000006360, EPlOGLG00000006362, EPlOGLG00000006364, EPlOGLG00000006368, EPlOGLG00000006371, EPlOGLG00000006373, EPlOGLG00000006380,
EPlOGLG00000006391, EPlOGLG00000006393, EPlOGLG00000006399, EPlOGLG00000006402, EPlOGLG00000006403, EPlOGLG00000006405, EPlOGLG00000006413, EPlOGLG00000006428, EPlOGLG00000006432, EPlOGLG00000006452, EPlOGLG00000006457, EPlOGLG00000006466, EPlOGLG00000006475, EPlOGLG00000006476, EPlOGLG00000006477, EPlOGLG00000006484, EPlOGLG00000006485, EPlOGLG00000006493, EPlOGLG00000006494, EPlOGLG00000006502, EPlOGLG00000006505, EPlOGLG00000006512, EPlOGLG00000006514, EPlOGLG00000006516, EPlOGLG00000006521,
EPlOGLG00000006523, EPlOGLG00000006541, EPlOGLG00000006542, EPlOGLG00000006544, EPlOGLG00000006545, EPlOGLG00000006550, EPlOGLG00000006554, EPlOGLG00000006555, EPlOGLG00000006557, EPlOGLG00000006558, EPlOGLG00000006559, EPlOGLG00000006563, EPlOGLG00000006567, EPlOGLG00000006574, EPlOGLG00000006575, EPlOGLG00000006583, EPlOGLG00000006586, EPlOGLG00000006587, EPlOGLG00000006591, EPlOGLG00000006595, EPlOGLG00000006605, EPlOGLG00000006621, EPlOGLG00000006624, EPlOGLG00000006629, EPlOGLG00000006630,
EPlOGLG00000006631, EPlOGLG00000006638, EPlOGLG00000006645, EPlOGLG00000006671, EPlOGLG00000006673, EPlOGLG00000006676, EPlOGLG00000006677, EPlOGLG00000006685, EPlOGLG00000006695, EPlOGLG00000006701, EPlOGLG00000006702, EPlOGLG00000006745, EPlOGLG00000006747, EPlOGLG00000006750, EPlOGLG00000006752, EPlOGLG00000006757, EPlOGLG00000006763, EPlOGLG00000006788, EPlOGLG00000006792, EPlOGLG00000006795, EPlOGLG00000006814, EPlOGLG00000006817, EPlOGLG00000006822, EPlOGLG00000006826, EPlOGLG00000006828,
EPlOGLG00000006850, EPlOGLG00000006859, EPlOGLG00000006865, EPlOGLG00000006870, EPlOGLG00000006891, EPlOGLG00000006894, EPlOGLG00000006897, EPlOGLG00000006901, EPlOGLG00000006910, EPlOGLG00000006923, EPlOGLG00000006924, EPlOGLG00000006931, EPlOGLG00000006949, EPlOGLG00000006951, EPlOGLG00000006953, EPlOGLG00000006976, EPlOGLG00000006978, EPlOGLG00000006999, EPlOGLG00000007020, EPlOGLG00000007021, EPlOGLG00000007041, EPlOGLG00000007047, EPlOGLG00000007048, EPlOGLG00000007051, EPlOGLG00000007052
